Basal transcription factors - Thermococcus indicus
KEGG pathway tic03022
Organism: Thermococcus indicus (Prokaryotes > Archaea > Methanobacteriota > Thermococcus)
Derived from the reference map by orthology, which does not show that the pathway is active here.
Class: Genetic Information Processing > Transcription

## Genes
  FH039_09865: transcription initiation factor IIB [K03124]
  FH039_10295: transcription initiation factor IIB [K03124]
  FH039_10815: TATA-box-binding protein [K03120]
  tfe (FH039_11850): transcription factor E [K03136]
  FH039_09415: DEAD/DEAH box helicase [K10844; EC 5.6.2.3]
